A KEGG organism pathway
Organism: Burkholderia arboris (Prokaryotes > Bacteria > Betaproteobacteria > Burkholderia)
Genes are placed on KEGG's reference pathway by orthology. The organism may not use every step.

Reactions
  Homogentisate => 4-Maleylacetoacetate. Homogentisate + Oxygen <=> 4-Maleylacetoacetate (R02519, EC 1.13.11.5). Catalysed by homogentisate 1,2-dioxygenase: hmgA (NLX30_04020).
  4-Maleylacetoacetate <=> 4-Fumarylacetoacetate (R03181, EC 5.2.1.2). Catalysed by maleylacetoacetate isomerase: maiA (NLX30_16255), maiA (NLX30_32275).
  4-Fumarylacetoacetate => Fumarate + Acetoacetate. Acetoacetate + Fumarate <=> 4-Fumarylacetoacetate + H2O (R01364, EC 3.7.1.2). Catalysed by fumarylacetoacetase: fahA (NLX30_04025); fumarylacetoacetate (FAA) hydrolase: NLX30_16775.
  Acrylamide => Acrylic acid. Acrylic acid + Ammonia <=> Acrylamide + H2O (R05551, EC 3.5.1.4). Catalysed by amidase: NLX30_01120, NLX30_15480, NLX30_19570, NLX30_20210, NLX30_28260, NLX30_32050, NLX30_34925, NLX30_37605.
  Phenylacetaldehyde => Phenylacetic acid. Phenylacetaldehyde + NAD+ + H2O <=> Phenylacetic acid + NADH + H+ (R02536, EC 1.2.1.39). Catalysed by phenylacetaldehyde dehydrogenase: NLX30_20605, NLX30_22685, NLX30_25775, NLX30_27520.
  2-Phenylacetamide => Phenylacetic acid. 2-Phenylacetamide + H2O <=> Phenylacetic acid + Ammonia (R02540, EC 3.5.1.4). Catalysed by amidase: NLX30_01120, NLX30_15480, NLX30_19570, NLX30_20210, NLX30_28260, NLX30_32050, NLX30_34925, NLX30_37605.
  Phenylacetonitrile => Phenylacetic acid. Phenylacetonitrile + 2 H2O <=> Phenylacetic acid + Ammonia (R07855, EC 3.5.5.1). Catalysed by nitrilase: NLX30_03385.

This pathway is Styrene degradation - Burkholderia arboris.
KEGG pathway bari00643
Class: Metabolism > Xenobiotics biodegradation and metabolism
